Protein homeostasis > ubiquitin-proteasome system > ubiquitin-fold protein conjugation > ubiquitin conjugation (ubiquitylation) > ubiquitin-ligase E3 activities > U-Box E3 ligase activities > bifunctional co-chaperone and E3 ubiquitin ligase (CHIP)
Fragaria vesca, MapMan bin assignment (PLAZA 5.0)

Identifier: 19.2.2.1.4.2.3
Parent bin: Protein homeostasis > ubiquitin-proteasome system > ubiquitin-fold protein conjugation > ubiquitin conjugation (ubiquitylation) > ubiquitin-ligase E3 activities > U-Box E3 ligase activities

Genes assigned to this bin (1):
- FvH4_2g18060
